D-Amino acid metabolism - Mesorhizobium ciceri biovar biserrulae
KEGG pathway mci00470
Organism: Mesorhizobium ciceri biovar biserrulae (Prokaryotes > Bacteria > Alphaproteobacteria > Mesorhizobium)
Genes are placed on KEGG's reference pathway by orthology. The organism may not use every step.
Class: Metabolism > Metabolism of other amino acids

## Hydroxyproline degradation, trans-4-hydroxy-L-proline => 2-oxoglutarate (module M00948, partly present)
1) Hydroxyproline <=> cis-4-Hydroxy-D-proline (R03296, EC 5.1.1.8). Catalysed by 4-hydroxyproline epimerase: Mesci_1233.
2) cis-4-Hydroxy-D-proline => 1-Pyrroline-4-hydroxy-2-carboxylate. Reaction R11428. No gene is listed for this step.
3) 1-Pyrroline-4-hydroxy-2-carboxylate => 2,5-Dioxopentanoate. 1-Pyrroline-4-hydroxy-2-carboxylate + H2O <=> 2,5-Dioxopentanoate + Ammonia (R02280, EC 3.5.4.22). Catalysed by 1-pyrroline-4-hydroxy-2-carboxylate deaminase: Mesci_1231.
4) 2,5-Dioxopentanoate => 2-Oxoglutarate. Reaction R00264. No gene is listed for this step.

## Further reactions
- D-Ornithine <=> 5-Amino-2-oxopentanoic acid. D-Ornithine + 2-Oxo acid <=> 5-Amino-2-oxopentanoic acid + D-Amino acid (R02459, EC 2.6.1.21). Catalysed by D-alanine transaminase: Mesci_3711.
- D-Arginine <=> 5-Guanidino-2-oxopentanoate. D-Arginine + 2-Oxo acid <=> 5-Guanidino-2-oxopentanoate + D-Amino acid (R02924, EC 2.6.1.21). Catalysed by D-alanine transaminase: Mesci_3711.
- L-Arginine <=> D-Arginine (R00567, EC 5.1.1.10). Catalysed by amino-acid racemase: Mesci_1174.
- L-Alanine <=> D-Alanine (R00401, EC 5.1.1.1). Catalysed by alanine racemase: Mesci_1221, Mesci_5615.
- D-Alanine <=> Pyruvate. D-Alanine + 2-Oxoglutarate <=> Pyruvate + D-Glutamate (R01148, EC 2.6.1.21). Catalysed by D-alanine transaminase: Mesci_3711.
- D-Alanine => D-Alanyl-D-alanine. ATP + 2 D-Alanine <=> ADP + Orthophosphate + D-Alanyl-D-alanine (R01150, EC 6.3.2.4). Catalysed by D-alanine-D-alanine ligase: Mesci_3153, Mesci_5768.
- D-Alanine <=> Pyruvate. D-Amino acid + Pyruvate <=> 2-Oxo acid + D-Alanine (R01344, EC 2.6.1.21). Catalysed by D-alanine transaminase: Mesci_3711.
- L-Aspartate <=> D-Aspartate (R00491, EC 5.1.1.13). Catalysed by aspartate racemase: Mesci_5181.
- L-Glutamine <=> D-Glutamine (R00579, EC 5.1.1.10). Catalysed by amino-acid racemase: Mesci_1174.
- D-Glutamine => D-Glutamate. D-Glutamine + H2O <=> D-Glutamate + Ammonia (R01579, EC 3.5.1.2). Catalysed by glutaminase: Mesci_3563; phosphoribosylformylglycinamidine synthase subunit PurQ / glutaminase: Mesci_4356.
- D-Glutamate => UDP-N-acetylmuramoyl-L-alanyl-D-glutamate. ATP + UDP-N-acetylmuramoyl-L-alanine + D-Glutamate <=> ADP + Orthophosphate + UDP-N-acetylmuramoyl-L-alanyl-D-glutamate (R02783, EC 6.3.2.9). Catalysed by UDP-N-acetylmuramoylalanine--D-glutamate ligase: Mesci_3148.
- N-Acetyl-D-glutamate <=> N-Acetyl-L-glutamate (R13097, EC 5.1.1.25). Catalysed by L-Ala-D/L-Glu epimerase / N-acetyl-D-glutamate racemase: Mesci_4109.
- L-Glutamate <=> D-Glutamate (R00260, EC 5.1.1.3). Catalysed by glutamate racemase: Mesci_4373.
- L-Serine <=> D-Serine (R00589, EC 5.1.1.10). Catalysed by amino-acid racemase: Mesci_1174.
- L-Ornithine <=> D-Ornithine (R00672, EC 5.1.1.10, 5.1.1.12). Catalysed by ornithine racemase: Mesci_5949; amino-acid racemase: Mesci_1174.
- D-Phenylalanine => Phenylpyruvate. D-Phenylalanine + H2O + Quinone <=> Phenylpyruvate + Ammonia + Hydroquinone (R01374, EC 1.4.5.1). Catalysed by D-amino-acid dehydrogenase: Mesci_1224, Mesci_4175, Mesci_5950.
- D-Phenylalanine <=> Phenylpyruvate. D-Phenylalanine + 2-Oxoglutarate <=> Phenylpyruvate + D-Glutamate (R01582, EC 2.6.1.21). Catalysed by D-alanine transaminase: Mesci_3711.
- L-Cysteine <=> D-Cysteine (R00903, EC 5.1.1.10). Catalysed by amino-acid racemase: Mesci_1174.
- L-Proline <=> D-Proline (R01255, EC 5.1.1.4). Catalysed by proline racemase: Mesci_0177, Mesci_6228.
- LL-2,6-Diaminoheptanedioate <=> meso-2,6-Diaminoheptanedioate (R02735, EC 5.1.1.7). Catalysed by diaminopimelate epimerase: Mesci_0982.
- meso-2,6-Diaminoheptanedioate => L-Lysine. meso-2,6-Diaminoheptanedioate <=> L-Lysine + CO2 (R00451, EC 4.1.1.20). Catalysed by diaminopimelate decarboxylase: Mesci_1559.
- L-Lysine <=> D-Lysine (R00460, EC 5.1.1.10). Catalysed by amino-acid racemase: Mesci_1174.
- D-Lysine => 6-Amino-2-oxohexanoate. D-Lysine + 2-Oxo acid <=> 6-Amino-2-oxohexanoate + D-Amino acid (R02851, EC 2.6.1.21). Catalysed by D-alanine transaminase: Mesci_3711.
